One subsystem of AGORA2 Paenibacillus alvei DSM 29, a genome-scale metabolic model of Paenibacillus alvei DSM 29, version 2.01: 200 reactions and 229 genes (part 2 of 2).
Reactions are grouped by the subsystem they have in other AGORA2 strains.

- ATP [cytoplasm] + Glycylphenylalanine [extracellular] + H2O [cytoplasm] -> ADP [cytoplasm] + Glycylphenylalanine [cytoplasm] + H+ [cytoplasm] + phosphate [cytoplasm]. Glycyl-L-phenylalanine transport via ABC system, encoded by g.25496.CDS.3110 or g.25496.CDS.252 or g.25496.CDS.5512 or g.25496.CDS.2105 or g.25496.CDS.570 or g.25496.CDS.2913 or g.25496.CDS.2274 or g.25496.CDS.5169 or g.25496.CDS.650 or g.25496.CDS.2078 or g.25496.CDS.3106 or g.25496.CDS.5068 or g.25496.CDS.275 or g.25496.CDS.2694 or g.25496.CDS.3181 or g.25496.CDS.314 or g.25496.CDS.2724 or g.25496.CDS.260 or g.25496.CDS.2648 or g.25496.CDS.5455 or g.25496.CDS.458 or g.25496.CDS.4244 or g.25496.CDS.977 or g.25496.CDS.3773.
- ATP [cytoplasm] + Glycylproline [extracellular] + H2O [cytoplasm] -> ADP [cytoplasm] + Glycylproline [cytoplasm] + H+ [cytoplasm] + phosphate [cytoplasm]. Glycyl-L-proline transport via ABC system, encoded by g.25496.CDS.2105 or g.25496.CDS.3110 or g.25496.CDS.252 or g.25496.CDS.5512 or g.25496.CDS.2913 or g.25496.CDS.570 or g.25496.CDS.2078 or g.25496.CDS.3106 or g.25496.CDS.650 or g.25496.CDS.5169 or g.25496.CDS.2274 or g.25496.CDS.2724 or g.25496.CDS.3181 or g.25496.CDS.275 or g.25496.CDS.5068 or g.25496.CDS.2694 or g.25496.CDS.314 or g.25496.CDS.5455 or g.25496.CDS.2648 or g.25496.CDS.260 or g.25496.CDS.458 or g.25496.CDS.4244 or g.25496.CDS.977 or g.25496.CDS.3773.
- ATP [cytoplasm] + Glycyl-L-tyrosine [extracellular] + H2O [cytoplasm] -> ADP [cytoplasm] + Glycyl-L-tyrosine [cytoplasm] + H+ [cytoplasm] + phosphate [cytoplasm]. Glycyl-L-tyrosine transport via ABC system, encoded by g.25496.CDS.2913 or g.25496.CDS.570 or g.25496.CDS.2105 or g.25496.CDS.3110 or g.25496.CDS.252 or g.25496.CDS.5512 or g.25496.CDS.2274 or g.25496.CDS.5169 or g.25496.CDS.3106 or g.25496.CDS.2078 or g.25496.CDS.650 or g.25496.CDS.275 or g.25496.CDS.5068 or g.25496.CDS.2694 or g.25496.CDS.3181 or g.25496.CDS.314 or g.25496.CDS.2724 or g.25496.CDS.4244 or g.25496.CDS.977 or g.25496.CDS.458 or g.25496.CDS.5455 or g.25496.CDS.2648 or g.25496.CDS.260 or g.25496.CDS.3773.
- Guanosine [extracellular] + H+ [extracellular] <-> Guanosine [cytoplasm] + H+ [cytoplasm]. Guanosine Transport in via Proton Symport Reversible, encoded by g.25496.CDS.5501 or g.25496.CDS.5577.
- Guanine [extracellular] + H+ [extracellular] -> Guanine [cytoplasm] + H+ [cytoplasm]. guanine transport in via proton symport, no gene assigned.
- H2O [extracellular] <-> H2O [cytoplasm]. H2O Transport via Diffusion, no gene assigned.
- Hydrogen [cytoplasm] <-> Hydrogen [extracellular]. hydrogen transport, no gene assigned.
- ATP [cytoplasm] + H2O [cytoplasm] + Protoheme [extracellular] -> ADP [cytoplasm] + H+ [cytoplasm] + Protoheme [cytoplasm] + phosphate [cytoplasm]. Heme transport via ABC system (EC 3.6.3.41), encoded by g.25496.CDS.6191 and g.25496.CDS.6626 and unknown gene.
- ATP [cytoplasm] + H2O [cytoplasm] + hexanesulfonate [extracellular] -> ADP [cytoplasm] + H+ [cytoplasm] + hexanesulfonate [cytoplasm] + phosphate [cytoplasm]. hexanesulfonate transport via ABC system, encoded by g.25496.CDS.2327 and g.25496.CDS.2666 and g.25496.CDS.2558.
- ATP [cytoplasm] + H2O [cytoplasm] + Hg2+ [cytoplasm] -> ADP [cytoplasm] + H+ [cytoplasm] + Hg2+ [extracellular] + phosphate [cytoplasm]. Mercury (Hg+2) ABC transporter, encoded by g.25496.CDS.5533 or g.25496.CDS.350 or g.25496.CDS.176.
- 4-Amino-5-hydroxymethyl-2-methylpyrimidine [extracellular] + ATP [cytoplasm] + H2O [cytoplasm] -> 4-Amino-5-hydroxymethyl-2-methylpyrimidine [cytoplasm] + ADP [cytoplasm] + H+ [cytoplasm] + phosphate [cytoplasm]. Hydroxymethylpyrimidine transport via ABC, encoded by 1206781.3.4394_26.peg or 1206781.3.4395_29.peg or 1206781.3.4396_29.peg or 1206781.3.4397_28.peg or 1206781.3.6031_26.peg or 1206781.3.6033_28.peg or 1206781.3.604_26.peg.
- Hypoxanthine [extracellular] -> Hypoxanthine [cytoplasm]. Hypoxanthine transport irreversible, encoded by g.25496.CDS.809 or g.25496.CDS.30 or g.25496.CDS.1243.
- ATP [cytoplasm] + H2O [cytoplasm] + L-isoleucine [extracellular] -> ADP [cytoplasm] + H+ [cytoplasm] + L-isoleucine [cytoplasm] + phosphate [cytoplasm]. L-isoleucine transport via ABC system, encoded by 1206781.3.5710_26.peg or 1206781.3.5711_23.peg or 1206781.3.5712_24.peg or 1206781.3.5713_25.peg or 1206781.3.5714_22.peg.
- H+ [extracellular] + L-isoleucine [extracellular] <-> H+ [cytoplasm] + L-isoleucine [cytoplasm]. L-isoleucine reversible transport via proton symport, encoded by g.25496.CDS.4756 or g.25496.CDS.4979.
- L-isoleucine [extracellular] + Sodium [extracellular] -> L-isoleucine [cytoplasm] + Sodium [cytoplasm]. Transport of L-Isoleucine  via Sodium Symport, encoded by 1206781.3.4411_27.peg or 1206781.3.4542_27.peg.
- H+ [extracellular] + Indole [extracellular] <-> H+ [cytoplasm] + Indole [cytoplasm]. Indole transport via proton symport, reversible, no gene assigned.
- H+ [extracellular] + Inosine [extracellular] <-> H+ [cytoplasm] + Inosine [cytoplasm]. Inosine Transport in via Proton Symport, Reversible, encoded by g.25496.CDS.3348 or g.25496.CDS.556 or g.25496.CDS.5577 or g.25496.CDS.5501.
- ATP [cytoplasm] + H2O [cytoplasm] + Isethionic acid [extracellular] -> ADP [cytoplasm] + H+ [cytoplasm] + Isethionic acid [cytoplasm] + phosphate [cytoplasm]. isethionate transport via ABC system, encoded by g.25496.CDS.2558 and g.25496.CDS.2666 and g.25496.CDS.2327.
- L-cysteate(1-) [extracellular] + ATP [cytoplasm] + H2O [cytoplasm] -> L-cysteate(1-) [cytoplasm] + ADP [cytoplasm] + H+ [cytoplasm] + phosphate [cytoplasm]. L-cysteate transport via ABC system, encoded by g.25496.CDS.2666 and g.25496.CDS.2327 and g.25496.CDS.2558.
- ATP [cytoplasm] + H2O [cytoplasm] + L-leucine [extracellular] -> ADP [cytoplasm] + H+ [cytoplasm] + L-leucine [cytoplasm] + phosphate [cytoplasm]. L-leucine transport via ABC system, encoded by 1206781.3.5710_26.peg or 1206781.3.5711_23.peg or 1206781.3.5712_24.peg or 1206781.3.5713_25.peg or 1206781.3.5714_22.peg.
- H+ [extracellular] + L-leucine [extracellular] <-> H+ [cytoplasm] + L-leucine [cytoplasm]. L-leucine reversible transport via proton symport, encoded by g.25496.CDS.4756 or g.25496.CDS.4979.
- L-leucine [extracellular] + Sodium [extracellular] -> L-leucine [cytoplasm] + Sodium [cytoplasm]. Transport of L-Leucine via Sodium Symport, encoded by 1206781.3.4411_27.peg or 1206781.3.4542_27.peg.
- H+ [extracellular] + L-lysine [cytoplasm] -> H+ [cytoplasm] + L-lysine [extracellular]. L-lysine transport out via proton antiport (cytoplasm to extracellular), encoded by g.25496.CDS.2184 or g.25496.CDS.5747.
- ATP [cytoplasm] + H2O [cytoplasm] + Maltohexaose [extracellular] -> ADP [cytoplasm] + H+ [cytoplasm] + Maltohexaose [cytoplasm] + phosphate [cytoplasm]. maltohexaose transport via ABC system, encoded by g.25496.CDS.1275 or g.25496.CDS.3990 or g.25496.CDS.360 or g.25496.CDS.3617 or g.25496.CDS.1970 or g.25496.CDS.3593 or g.25496.CDS.2678 or g.25496.CDS.3776 or g.25496.CDS.3164.
- ATP [cytoplasm] + H2O [cytoplasm] + maltotriose [extracellular] -> ADP [cytoplasm] + H+ [cytoplasm] + maltotriose [cytoplasm] + phosphate [cytoplasm]. Maltotriose transport via ABC system (EC 3.6.3), encoded by (g.25496.CDS.3593 or g.25496.CDS.2678 or g.25496.CDS.3617 or g.25496.CDS.1970) and (g.25496.CDS.3990 or g.25496.CDS.1275 or g.25496.CDS.360) and unknown gene and (g.25496.CDS.3776 or g.25496.CDS.3164).
- ATP [cytoplasm] + H2O [cytoplasm] + Maltose [extracellular] -> ADP [cytoplasm] + H+ [cytoplasm] + Maltose [cytoplasm] + phosphate [cytoplasm]. maltose transport via ABC system (EC 3.6.3.19), encoded by ((g.25496.CDS.1444 or g.25496.CDS.1896 or g.25496.CDS.53) and (g.25496.CDS.1614 or g.25496.CDS.817) and (g.25496.CDS.1716 or g.25496.CDS.770)) or g.25496.CDS.2532 or ((g.25496.CDS.2678 or g.25496.CDS.3593 or g.25496.CDS.3617 or g.25496.CDS.1970) and (g.25496.CDS.360 or g.25496.CDS.1275 or g.25496.CDS.3990) and (g.25496.CDS.3164 or g.25496.CDS.3776)).
- Maltose [extracellular] + Phosphoenolpyruvate [cytoplasm] -> Maltose 6-phosphate [cytoplasm] + Pyruvate [cytoplasm]. maltose transport via PEP:Pyr PTS, encoded by (g.25496.CDS.389 or g.25496.CDS.3466) and unknown genes.
- ATP [cytoplasm] + H2O [cytoplasm] + mannotriose (beta-1,4) [extracellular] -> ADP [cytoplasm] + H+ [cytoplasm] + mannotriose (beta-1,4) [cytoplasm] + phosphate [cytoplasm]. mannotriose transport via ABC transporter, no gene assigned.
- D-Mannose [extracellular] + Phosphoenolpyruvate [cytoplasm] -> D-Mannose 6-phosphate [cytoplasm] + Pyruvate [cytoplasm]. D-mannose transport via PEP:Pyr PTS, encoded by unknown genes and (g.25496.CDS.389 or g.25496.CDS.3466) and unknown gene.
- H+ [extracellular] + D-Mannose [extracellular] <-> H+ [cytoplasm] + D-Mannose [cytoplasm]. D-mannose transport in via proton symport reversible, encoded by g.25496.CDS.5881.
- ATP [cytoplasm] + H2O [cytoplasm] + L-methionyl-L-alanine [extracellular] -> ADP [cytoplasm] + H+ [cytoplasm] + L-methionyl-L-alanine [cytoplasm] + phosphate [cytoplasm]. L-methionyl-L-alanine transport via ABC system, encoded by g.25496.CDS.3110 or g.25496.CDS.252 or g.25496.CDS.5512 or g.25496.CDS.2105 or g.25496.CDS.570 or g.25496.CDS.2913 or g.25496.CDS.650 or g.25496.CDS.2078 or g.25496.CDS.3106 or g.25496.CDS.5169 or g.25496.CDS.2274 or g.25496.CDS.2694 or g.25496.CDS.5068 or g.25496.CDS.275 or g.25496.CDS.3181 or g.25496.CDS.314 or g.25496.CDS.2724 or g.25496.CDS.3773 or g.25496.CDS.977 or g.25496.CDS.4244 or g.25496.CDS.458 or g.25496.CDS.5455 or g.25496.CDS.2648 or g.25496.CDS.260.
- ATP [cytoplasm] + H2O [cytoplasm] + D-Methionine [extracellular] -> ADP [cytoplasm] + H+ [cytoplasm] + D-Methionine [cytoplasm] + phosphate [cytoplasm]. D-methionine transport via ABC system, encoded by unknown gene and (g.25496.CDS.5081 or g.25496.CDS.1903 or g.25496.CDS.3836 or g.25496.CDS.5933) and (g.25496.CDS.3363 or g.25496.CDS.5194 or g.25496.CDS.1579).
- ATP [cytoplasm] + H2O [cytoplasm] + L-Methionine Sulfoxide [extracellular] -> ADP [cytoplasm] + H+ [cytoplasm] + L-Methionine Sulfoxide [cytoplasm] + phosphate [cytoplasm]. L-methionine S-oxide transport via ABC system, encoded by (g.25496.CDS.5081 or g.25496.CDS.1903 or g.25496.CDS.5933 or g.25496.CDS.3836) and (g.25496.CDS.1579 or g.25496.CDS.3363 or g.25496.CDS.5194) and unknown gene.
- ATP [cytoplasm] + H2O [cytoplasm] + L-methionine-R-sulfoxide [extracellular] -> ADP [cytoplasm] + H+ [cytoplasm] + L-methionine-R-sulfoxide [cytoplasm] + phosphate [cytoplasm]. L-methionine R-oxide transport via ABC system, encoded by (g.25496.CDS.1579 or g.25496.CDS.5194 or g.25496.CDS.3363) and (g.25496.CDS.5081 or g.25496.CDS.1903 or g.25496.CDS.5933 or g.25496.CDS.3836) and unknown gene.
- ATP [cytoplasm] + H2O [cytoplasm] + L-methionine [extracellular] -> ADP [cytoplasm] + H+ [cytoplasm] + L-methionine [cytoplasm] + phosphate [cytoplasm]. L-methionine transport via ABC system, encoded by 1206781.3.1172_25.peg or 1206781.3.1173_24.peg or 1206781.3.1174_23.peg or 1206781.3.1636_28.peg or 1206781.3.1637_27.peg or 1206781.3.2367_23.peg or 1206781.3.3211_23.peg or 1206781.3.3233_23.peg or 1206781.3.3313_23.peg or 1206781.3.3314_24.peg or 1206781.3.3317_25.peg or 1206781.3.5694_25.peg or 1206781.3.5695_25.peg or 1206781.3.5696_24.peg or 1206781.3.5697_23.peg.
- Menaquinone 8 [cytoplasm] <-> Menaquinone 8 [extracellular]. Menaquinone Secretion/ Uptake (Menaquinone 8), no gene assigned.
- D-Mannitol [extracellular] + Phosphoenolpyruvate [cytoplasm] -> D-Mannitol 1-phosphate [cytoplasm] + Pyruvate [cytoplasm]. mannitol transport via PEP:Pyr PTS, encoded by unknown genes and (g.25496.CDS.389 or g.25496.CDS.3466).
- ATP [cytoplasm] + H2O [cytoplasm] + Mn2+ [extracellular] -> ADP [cytoplasm] + H+ [cytoplasm] + Mn2+ [cytoplasm] + phosphate [cytoplasm]. manganese transport via ABC system (EC 3.6.3.35), encoded by g.25496.CDS.5547 and g.25496.CDS.5621 and g.25496.CDS.5466 and g.25496.CDS.5475.
- H+ [extracellular] + Mn2+ [extracellular] -> H+ [cytoplasm] + Mn2+ [cytoplasm]. manganese transport in via proton symport, encoded by g.25496.CDS.436.
- ATP [cytoplasm] + H2O [cytoplasm] + 3-(n-Morpholino)Propanesulfonic Acid [extracellular] -> ADP [cytoplasm] + H+ [cytoplasm] + 3-(n-Morpholino)Propanesulfonic Acid [cytoplasm] + phosphate [cytoplasm]. MOPS transport via ABC system, encoded by g.25496.CDS.2558 and g.25496.CDS.2327 and g.25496.CDS.2666.
- ATP [cytoplasm] + H2O [cytoplasm] + methanesulfonate [extracellular] -> ADP [cytoplasm] + H+ [cytoplasm] + methanesulfonate [cytoplasm] + phosphate [cytoplasm]. methanesulfonate transport via ABC system (periplasm), encoded by g.25496.CDS.2558 and g.25496.CDS.2327 and g.25496.CDS.2666.
- H+ [cytoplasm] + Nicotinate [cytoplasm] <-> H+ [extracellular] + Nicotinate [extracellular]. Nicotinic acid transport by proton symport reversible, no gene assigned.
- H+ [extracellular] + Sodium [cytoplasm] <-> H+ [cytoplasm] + Sodium [extracellular]. Sodium Proton Antiporter (H:Na Is 1:1), encoded by g.25496.CDS.2922 or g.25496.CDS.853 or g.25496.CDS.367 or g.25496.CDS.1463 or ((g.25496.CDS.2922 or g.25496.CDS.853 or g.25496.CDS.367 or g.25496.CDS.1463) and (g.25496.CDS.2005 or g.25496.CDS.4977)).
- Ammonium [extracellular] <-> Ammonium [cytoplasm]. Transport of Ammonium ion (EC 3.2.1.18), no gene assigned.
- O2 [extracellular] <-> O2 [cytoplasm]. O2 Transport (Diffusion), no gene assigned.
- ATP [cytoplasm] + H2O [cytoplasm] + Ornithine [extracellular] -> ADP [cytoplasm] + H+ [cytoplasm] + Ornithine [cytoplasm] + phosphate [cytoplasm]. ornithine transport via ABC system (EC 3.6.3.21), encoded by g.25496.CDS.1073.
- oxalate(2-) [cytoplasm] -> oxalate(2-) [extracellular]. Oxalate secretion by diffusion, no gene assigned.
- ATP [cytoplasm] + H2O [cytoplasm] + Lead [cytoplasm] -> ADP [cytoplasm] + H+ [cytoplasm] + Lead [extracellular] + phosphate [cytoplasm]. Lead (Pb+2) ABC transporter, encoded by g.25496.CDS.350 or g.25496.CDS.176 or g.25496.CDS.5533.
- Pimelate [extracellular] <-> Pimelate [cytoplasm]. pimelate transport via diffusion, reversible, no gene assigned.
- ATP [cytoplasm] + H2O [cytoplasm] + phosphate [extracellular] -> ADP [cytoplasm] + H+ [cytoplasm] + 2 phosphate [cytoplasm]. phosphate transport via ABC system (EC 3.6.3.27), encoded by (g.25496.CDS.1997 or g.25496.CDS.6112) and (g.25496.CDS.1127 or g.25496.CDS.6873) and (g.25496.CDS.1839 or g.25496.CDS.6197) and g.25496.CDS.6520.
- H+ [extracellular] + phosphate [extracellular] -> H+ [cytoplasm] + phosphate [cytoplasm]. PIt6b irreversible, encoded by g.25496.CDS.134.
- 3 Sodium [extracellular] + phosphate [extracellular] -> 3 Sodium [cytoplasm] + phosphate [cytoplasm]. PIt7ir, encoded by g.25496.CDS.3840.
- Sodium [extracellular] + (R)-Pantothenate [extracellular] -> Sodium [cytoplasm] + (R)-Pantothenate [cytoplasm]. Pantothenate sodium symporter, encoded by 1206781.3.5123.peg.
- H+ [cytoplasm] + Diphosphate [cytoplasm] -> H+ [extracellular] + Diphosphate [extracellular]. Diphosphate export via proton symport, encoded by g.25496.CDS.134.
- ATP [cytoplasm] + H2O [cytoplasm] + L-proline [extracellular] -> ADP [cytoplasm] + H+ [cytoplasm] + phosphate [cytoplasm] + L-proline [cytoplasm]. L-proline transport via ABC system, encoded by g.25496.CDS.4197.
- Sodium [extracellular] + L-proline [extracellular] -> Sodium [cytoplasm] + L-proline [cytoplasm]. Na+/Proline-L Symporter, encoded by g.25496.CDS.5066.
- ATP [cytoplasm] + H2O [cytoplasm] + Putrescine [extracellular] -> ADP [cytoplasm] + H+ [cytoplasm] + phosphate [cytoplasm] + Putrescine [cytoplasm]. Putrescine-ABC transport (EC 3.6.3.31), encoded by unknown genes and (g.25496.CDS.874 or g.25496.CDS.2522 or g.25496.CDS.3472) and (g.25496.CDS.2337 or g.25496.CDS.115 or g.25496.CDS.765) and (g.25496.CDS.2382 or g.25496.CDS.5232 or g.25496.CDS.951 or g.25496.CDS.3018) and (g.25496.CDS.2720 or g.25496.CDS.3253 or g.25496.CDS.497 or g.25496.CDS.3644) and unknown gene.
- ATP [cytoplasm] + H2O [cytoplasm] + Pyridoxamine [extracellular] -> ADP [cytoplasm] + H+ [cytoplasm] + phosphate [cytoplasm] + Pyridoxamine [cytoplasm]. Pyridoxamine transport via ECF transporter, no gene assigned.
- ATP [cytoplasm] + H2O [cytoplasm] + Pyridoxine [extracellular] -> ADP [cytoplasm] + H+ [cytoplasm] + phosphate [cytoplasm] + Pyridoxine [cytoplasm]. Pyridoxine transport via ECF transporter, no gene assigned.
- ATP [cytoplasm] + H2O [cytoplasm] + Pyridoxal [extracellular] -> ADP [cytoplasm] + H+ [cytoplasm] + phosphate [cytoplasm] + Pyridoxal [cytoplasm]. Pyridoxal transport via ECF transporter, no gene assigned.
- R406 [cytoplasm] -> R406 [extracellular]. beta-glucuronidase reaction product export R406, no gene assigned.
- H+ [extracellular] + R788 (Fostamatinib) [extracellular] -> H+ [cytoplasm] + R788 (Fostamatinib) [cytoplasm]. R788 (Fostamatinib) transport in via proton symport, no gene assigned.
- Phosphoenolpyruvate [cytoplasm] + Salicin [extracellular] -> Pyruvate [cytoplasm] + Salicin 6-phosphate [cytoplasm]. salicin transport via PEP:Pyr PTS, encoded by unknown gene and (g.25496.CDS.92 or g.25496.CDS.677) and (g.25496.CDS.389 or g.25496.CDS.3466) and (g.25496.CDS.92 or g.25496.CDS.677) and (g.25496.CDS.92 or g.25496.CDS.677).
- Phosphoenolpyruvate [cytoplasm] + D-glucitol [extracellular] -> Pyruvate [cytoplasm] + D-Sorbitol 6-phosphate [cytoplasm]. D sorbitol transport via PEPPyr PTS, encoded by (g.25496.CDS.389 or g.25496.CDS.3466) and unknown genes.
- H+ [extracellular] + sulfate [extracellular] <-> H+ [cytoplasm] + sulfate [cytoplasm]. sulfate transport in via proton symport, encoded by g.25496.CDS.4585 or g.25496.CDS.6683.
- ATP [cytoplasm] + H2O [cytoplasm] + Spermidine [extracellular] -> ADP [cytoplasm] + H+ [cytoplasm] + phosphate [cytoplasm] + Spermidine [cytoplasm]. spermidine transport via ABC system (EC 3.6.3.31), encoded by unknown genes and (g.25496.CDS.3472 or g.25496.CDS.2522 or g.25496.CDS.874) and (g.25496.CDS.951 or g.25496.CDS.3018 or g.25496.CDS.2382 or g.25496.CDS.5232) and (g.25496.CDS.115 or g.25496.CDS.765 or g.25496.CDS.2337) and (g.25496.CDS.2720 or g.25496.CDS.3253 or g.25496.CDS.497 or g.25496.CDS.3644) and unknown gene.
- H+ [cytoplasm] + Serotonin [cytoplasm] -> H+ [extracellular] + Serotonin [extracellular]. Dopamine transport out via proton symport, no gene assigned.
- ATP [cytoplasm] + H2O [cytoplasm] + Stachyose [extracellular] -> ADP [cytoplasm] + H+ [cytoplasm] + phosphate [cytoplasm] + Stachyose [cytoplasm]. stachyose transport via ABC system (import), no gene assigned.
- H+ [extracellular] + Succinate [extracellular] <-> H+ [cytoplasm] + Succinate [cytoplasm]. succinate transport via proton symport, no gene assigned.
- Phosphoenolpyruvate [cytoplasm] + Sucrose [extracellular] -> Pyruvate [cytoplasm] + Sucrose 6-phosphate [cytoplasm]. sucrose transport via PEP:Pyr PTS (EC 2.7.1.69), encoded by unknown genes and (g.25496.CDS.3466 or g.25496.CDS.389).
- ATP [cytoplasm] + H2O [cytoplasm] + sulfoacetate [extracellular] -> ADP [cytoplasm] + H+ [cytoplasm] + phosphate [cytoplasm] + sulfoacetate [cytoplasm]. sulfoacetate transport via ABC system, encoded by g.25496.CDS.2327 and g.25496.CDS.2666 and g.25496.CDS.2558.
- ATP [cytoplasm] + H2O [cytoplasm] + sulfate [extracellular] -> ADP [cytoplasm] + H+ [cytoplasm] + phosphate [cytoplasm] + sulfate [cytoplasm]. sulfate transport via ABC system (EC 3.6.3.25), encoded by (g.25496.CDS.5749 or g.25496.CDS.4708) and g.25496.CDS.4254 and (g.25496.CDS.5723 or g.25496.CDS.4386) and (g.25496.CDS.5885 or g.25496.CDS.4862).
- ATP [cytoplasm] + H2O [cytoplasm] + Taurine [extracellular] -> ADP [cytoplasm] + H+ [cytoplasm] + phosphate [cytoplasm] + Taurine [cytoplasm]. taurine transport via ABC system (EC 3.6.3.36), encoded by g.25496.CDS.2558 and g.25496.CDS.2666 and g.25496.CDS.2327.
- H+ [extracellular] + Thymidine [extracellular] <-> H+ [cytoplasm] + Thymidine [cytoplasm]. Thymidine Transport in via Proton Symport Reversible, encoded by g.25496.CDS.3348 or g.25496.CDS.556 or g.25496.CDS.5577 or g.25496.CDS.5501.
- ATP [cytoplasm] + H2O [cytoplasm] + Thiamin [extracellular] -> ADP [cytoplasm] + H+ [cytoplasm] + phosphate [cytoplasm] + Thiamin [cytoplasm]. thiamine transport via ABC system, encoded by 1206781.3.1679_25.peg or 1206781.3.1680_24.peg or 1206781.3.1682_23.peg or 1206781.3.4697_25.peg or 1206781.3.4698_24.peg.
- Phosphoenolpyruvate [cytoplasm] + Trehalose [extracellular] -> Pyruvate [cytoplasm] + alpha,alpha-Trehalose 6-phosphate [cytoplasm]. trehalose transport via PEP:Pyr PTS (EC 2.7.1.69), encoded by unknown gene and g.25496.CDS.37 and (g.25496.CDS.3466 or g.25496.CDS.389) and g.25496.CDS.37.
- H+ [extracellular] + L-tryptophan [extracellular] <-> H+ [cytoplasm] + L-tryptophan [cytoplasm]. L-tryptophan reversible transport via proton symport, no gene assigned.
- H+ [cytoplasm] + Tryptamine [cytoplasm] -> H+ [extracellular] + Tryptamine [extracellular]. Tryptamine transport out via proton symport, no gene assigned.
- ATP [cytoplasm] + H2O [cytoplasm] + thiosulfate(2-) [extracellular] -> ADP [cytoplasm] + H+ [cytoplasm] + phosphate [cytoplasm] + thiosulfate(2-) [cytoplasm]. thiosulfate transport via ABC system (EC 3.6.3.25), encoded by g.25496.CDS.5885 or g.25496.CDS.4862 or g.25496.CDS.4254.
- H+ [extracellular] + uracil [extracellular] -> H+ [cytoplasm] + uracil [cytoplasm]. uracil transport in via proton symport, encoded by g.25496.CDS.3688.
- H+ [extracellular] + Uridine [extracellular] <-> H+ [cytoplasm] + Uridine [cytoplasm]. Uridine Transport in via Proton Symport Reversible, encoded by g.25496.CDS.556 or g.25496.CDS.3348 or g.25496.CDS.5501 or g.25496.CDS.5577.
- ATP [cytoplasm] + H2O [cytoplasm] + L-valine [extracellular] -> ADP [cytoplasm] + H+ [cytoplasm] + phosphate [cytoplasm] + L-valine [cytoplasm]. L-valine transport via ABC system, encoded by 1206781.3.5710_26.peg or 1206781.3.5711_23.peg or 1206781.3.5712_24.peg or 1206781.3.5713_25.peg or 1206781.3.5714_22.peg.
- H+ [extracellular] + L-valine [extracellular] <-> H+ [cytoplasm] + L-valine [cytoplasm]. L-valine reversible transport via proton symport, encoded by g.25496.CDS.4756 or g.25496.CDS.4979.
- Sodium [extracellular] + L-valine [extracellular] -> Sodium [cytoplasm] + L-valine [cytoplasm]. L-Valine Transport in via Sodium Symport, encoded by 1206781.3.4411_27.peg or 1206781.3.4542_27.peg.
- H+ [extracellular] + Xanthine [extracellular] -> H+ [cytoplasm] + Xanthine [cytoplasm]. xanthine transport in via proton symport, encoded by 1206781.3.1723.peg or 1206781.3.2572.peg or 1206781.3.5176.peg.
- aldehydo-D-xylose [extracellular] <-> aldehydo-D-xylose [cytoplasm]. D-Xylose Reversible Transport, encoded by g.25496.CDS.1844.
- ATP [cytoplasm] + H2O [cytoplasm] + Zinc [extracellular] -> ADP [cytoplasm] + H+ [cytoplasm] + phosphate [cytoplasm] + Zinc [cytoplasm]. zinc transport via ABC system (EC 3.6.3.5), encoded by g.25496.CDS.2910 and g.25496.CDS.2962 and g.25496.CDS.2764.
- L-glutamate [extracellular] + Sodium [extracellular] -> L-glutamate [cytoplasm] + Sodium [cytoplasm]. Major Facilitator (Mfs) Tcdb:2.A.18.6.3, encoded by g.25496.CDS.4401 or g.25496.CDS.5226.
- Chloride [extracellular] <-> Chloride [cytoplasm]. Major Facilitator(MFS) TCDB:2.A.1.14.6, encoded by g.25496.CDS.4412.
- H+ [extracellular] + L-serine [extracellular] -> H+ [cytoplasm] + L-serine [cytoplasm]. Major Facilitator (Mfs) Tcdb:2.A.18.8.1, encoded by g.25496.CDS.4088.
- L-serine [extracellular] <-> L-serine [cytoplasm]. Major Facilitator (Mfs) Tcdb:2.A.1.44.1, encoded by 1206781.3.4582_12.peg.
- 7-Aminoclonazepam [extracellular] <-> 7-Aminoclonazepam [cytoplasm]. 7-Aminoclonazepam transport, reversible, hypothetical reaction, no gene assigned.
- 7-Amino Nitrozepam [extracellular] <-> 7-Amino Nitrozepam [cytoplasm]. 7-Amino Nitrozepam transport, reversible, hypothetical reaction, no gene assigned.
- Chloramphenicol [extracellular] <-> Chloramphenicol [cytoplasm]. Chloramphenicol transport, reversible, hypothetical reaction, no gene assigned.
- Clonazepam [extracellular] <-> Clonazepam [cytoplasm]. Clonazepam transport, reversible, hypothetical reaction, no gene assigned.
- Nitrosochloramphenicol [extracellular] <-> Nitrosochloramphenicol [cytoplasm]. Nitrosochloramphenicol transport, reversible, hypothetical reaction, no gene assigned.
- Nitrazepam, Benzalin, Neozepam [extracellular] <-> Nitrazepam, Benzalin, Neozepam [cytoplasm]. Nitrazepam transport, reversible, hypothetical reaction, no gene assigned.
- ATP [cytoplasm] + Cu2+ [extracellular] + H2O [cytoplasm] -> ADP [cytoplasm] + Cu2+ [cytoplasm] + H+ [cytoplasm] + phosphate [cytoplasm]. Copper transport via ABC system (EC 3.6.3.4), encoded by g.25496.CDS.176 or g.25496.CDS.350 or g.25496.CDS.5533.
- ATP [cytoplasm] + Cu2+ [cytoplasm] + H2O [cytoplasm] -> ADP [cytoplasm] + Cu2+ [extracellular] + H+ [cytoplasm] + phosphate [cytoplasm]. Copper export via ATPase (EC 3.6.3, 3.6.3.4), encoded by g.25496.CDS.176 or g.25496.CDS.350 or g.25496.CDS.5533.
- ATP [cytoplasm] + H2O [cytoplasm] + potassium [extracellular] -> ADP [cytoplasm] + H+ [extracellular] + potassium [cytoplasm] + phosphate [cytoplasm]. H+/K+ Gastric/Non-Gastric P-ATPase And ABC ATPase (EC 3.6.3.10, 3.6.3.12), encoded by g.25496.CDS.2841 or g.25496.CDS.2006 or g.25496.CDS.2041.
- potassium [extracellular] <-> potassium [cytoplasm]. potassium transport via uniport reversible (facilitated diffusion), no gene assigned.
- H+ [extracellular] + potassium [cytoplasm] -> H+ [cytoplasm] + potassium [extracellular]. potassium proton antiporter irreversible, encoded by g.25496.CDS.1042 or g.25496.CDS.5428 or g.25496.CDS.5563 or g.25496.CDS.5753.
- ATP [cytoplasm] + H2O [cytoplasm] + magnesium [extracellular] -> ADP [cytoplasm] + H+ [cytoplasm] + magnesium [cytoplasm] + phosphate [cytoplasm]. magnesium transport via ABC system (EC 3.6.3.2), no gene assigned.
- magnesium [cytoplasm] <-> magnesium [extracellular]. magnesium transport in/out via permease (no H+), encoded by g.25496.CDS.4904 or g.25496.CDS.4567 or g.25496.CDS.3246.
- H+ [extracellular] + Propionate [extracellular] -> H+ [cytoplasm] + Propionate [cytoplasm]. propionate transport in via proton symport irreversible, no gene assigned.
- H+ [cytoplasm] + Propionate [cytoplasm] <-> H+ [extracellular] + Propionate [extracellular]. Propionate transport via proton symport reversible, no gene assigned.
- ATP [cytoplasm] + H2O [cytoplasm] + D-ribose [cytoplasm] -> ADP [cytoplasm] + H+ [cytoplasm] + phosphate [cytoplasm] + D-ribose [extracellular]. D-ribose transport out via ABC system, encoded by g.25496.CDS.4139 and g.25496.CDS.4308 and (g.25496.CDS.4058 or g.25496.CDS.2700) and (g.25496.CDS.2476 or g.25496.CDS.2313 or g.25496.CDS.2489 or g.25496.CDS.4409 or g.25496.CDS.2294).
- ATP [cytoplasm] + H2O [cytoplasm] + D-ribose [extracellular] -> ADP [cytoplasm] + H+ [cytoplasm] + phosphate [cytoplasm] + D-ribose [cytoplasm]. D-ribose transport via ABC system (EC 3.6.3.17), encoded by (g.25496.CDS.2476 or g.25496.CDS.2313 or g.25496.CDS.4409 or g.25496.CDS.2489 or g.25496.CDS.2294) and (g.25496.CDS.4058 or g.25496.CDS.2700) and g.25496.CDS.4308 and g.25496.CDS.4139.

Subsystem: Transport, extracellular